A KEGG organism pathway
Organism: Chiloscyllium punctatum (brownbanded bambooshark) (Eukaryotes > Animals > other Vertebrates > Cartilaginous fishes)
Projected from a reference pathway through KEGG orthologs, so not all of it need apply to this organism.

Genes:
* ngfrb (140465866): (RefSeq) nerve growth factor receptor b [K02583]
* nradd (140477006): (RefSeq) tumor necrosis factor receptor superfamily member 16 isoform X1 [K02583]
* 140467335: membrane cofactor protein-like isoform X1 [K04007]
* chrna1 (140482168): nicotinic acetylcholine receptor alpha-1 [K04803]
* 140486503: neural cell adhesion molecule 2-like isoform X1 [K06491]
* ncam1a (140494147): (RefSeq) neural cell adhesion molecule 1a isoform X1 [K06491]
* 140467901: uncharacterized protein isoform X1 [K06563]
* 140467904: CD209 antigen-like protein C [K06563]
* 140467906: uncharacterized protein [K06563]
* 140468487: poliovirus receptor-related 4 [K06593]
* npc1 (140476844): NPC intracellular cholesterol transporter 1 [K12385]

The pathway described above: Virion - Ebolavirus, Lyssavirus and Morbillivirus - Chiloscyllium punctatum (brownbanded bambooshark)
KEGG pathway cpun03265
Class: Genetic Information Processing > Information processing in viruses
